Pathway: Porphyrin metabolism - Candidatus Bodocaedibacter vickermanii
KEGG pathway pbal00860
Organism: Candidatus Bodocaedibacter vickermanii (Prokaryotes > Bacteria > Alphaproteobacteria > Bodocaedibacter)
The steps and any description are KEGG's general ones. This genome's genes are matched to them by orthology.
Only part of this genome's gene assignments is listed here.
Class: Metabolism > Metabolism of cofactors and vitamins

Porphyrins are a group of chemical compounds with the backbone ring structure consisting of four linked pyrrole units. Metal complexes of porphyrins, as well as those of corrinoids with the one-carbon shorter ring structure, play important biological roles. They include iron-containing heme, magnesium-containing chlorophyll, nickel-containing coenzyme F430 and cobalt-containing cobamide (such as vitamin B12 coenzyme) as shown in this map.

## Reactions
* L-Glutamate => L-Glutamyl-tRNA(Glu). tRNA(Glu) + L-Glutamate + ATP <=> L-Glutamyl-tRNA(Glu) + Diphosphate + AMP (R05578, EC 6.1.1.17). Catalysed by glutamyl-tRNA synthetase: gltX (CPBP_00547), gltX1 (CPBP_00997).
